Organism: Rattus norvegicus (translated from human by orthology)

Regulation collected from pathway and interaction resources:
1. Rad18 activates [this gene product] [SPIKE; PMID 19396164]
2. Esr1 regulates transcription of [this gene product] [HTRIdb; PMID 18414489]
3. Binding partners, no direction known: A0A8I6GJP5 [HINT, HPRD, IntAct, SPIKE; PMID 16395335, 24141787, 12427746, 15065660]; A6KBT6 [HINT, HPRD, IntAct, Lit-BM-17, SPIKE; PMID 11331762, 11459987, 11744692, 11751635, 11842113, 12853621, 14704354, 15037616, 15115758, 15126333, 17114795, 24005329, 24141787, 26496610, 28864920, 34591612, 9469824, 16189514]; A6KJJ4 [HINT, IntAct; PMID 11842113, 24141787, 33961781, 37344587, 37344589]; Rad51b [BioGRID, HINT, HPRD, IntAct, Lit-BM-17, SPIKE; PMID 11751636, 11744692, 11751635, 11842113, 12427746, 14595808, 14704354, 15115758, 15126333, 24141787, 28864920, 30836272, 33961781, 34591612, 37344587, 37344589, 9469824]; Rffl [HINT, HPRD, IntAct, Lit-BM-17, SPIKE; PMID 10749867, 11751635, 11842113, 14704354, 24141787, 27161866, 33961781, 37344587, 37344589, 11744692]

Target: A6HHT5
Identifier: A6HHT5